Organism: Brassica napus
Source: MapMan bin assignment (PLAZA 5.0)

Receptor complex (72):
A01p00360, A01p03330, A01p04860, A01p10020, A02p07400, A02p07410, A02p27570, A03p32080, A03p36110, A03p45060, A03p46280, A03p50930, A03p50940, A03p61980, A04p05760, A04p18370, A05p36150, A05p39690, A06p43900, A06p45870, A06p48520, A07p05970, A07p30570, A07p34220, A07p37980,
A08p00410, A08p16270, A08p17620, A08p23580, A09p00360, A09p11200, A09p13710, A09p15480, A10p00300, A10p16270, A10p33570, BNapus_Darmor_BZH_scaffold_103p00070, BNapus_Darmor_BZH_scaffold_104p00070, C01p00510, C01p03670, C01p05260, C01p11820, C02p12970, C02p43260, C03p39090, C03p43770, C03p55930, C03p57960, C03p77850, C03p84950,
C03p86590, C04p29480, C04p38530, C05p00310, C05p54520, C05p58730, C06p35330, C06p42340, C06p45900, C07p09150, C07p29770, C07p32820, C07p49360, C07p59640, C07p63210, C09p00540, C09p06490, C09p13250, C09p16360, C09p18730, C09p51280, C09p74490

Protein phosphatase (11):
A02p25070, A03p30640, A04p20700, A05p20020, A08p35170, A09p65910, C02p39810, C03p37250, C04p56530, C08p11430, C08p50010

Protein kinase (7):
A01p10740, C07p49940, A03p51490, C04p60140, C01p12700, A04p23700, C03p81440

Transcription factor (26):
A09p59390, A01p02120, C01p02300, A07p40690, A03p51580, C08p19420, C07p45860, C03p81550, C07p61960, C06p52580, C02p35880, A01p10920, A03p47880, A06p15510, A03p64580, C08p42630, C06p32850, C02p32310, A07p29080, A07p43950, C05p17750, A08p29830, C01p12930, A02p22340, C06p49090,
C07p50050

Scaffold protein (14):
A01p38920, A05p18410, C01p49510, C06p14680, C03p91400, A03p23720, A08p01680, C03p28290, C08p33950, C05p52220, A05p03120, C04p03740, A09p51150, A05p34480

MapMan bin: Phytohormone action > brassinosteroid > perception and signal transduction
Identifier: 11.3.2
Parent bin: Phytohormone action > brassinosteroid
Child terms with annotated genes: Phytohormone action > brassinosteroid > perception and signal transduction > receptor complex (72); Phytohormone action > brassinosteroid > perception and signal transduction > protein phosphatase (BSU/BSL) (11); Phytohormone action > brassinosteroid > perception and signal transduction > protein kinase (BIN2) (7); Phytohormone action > brassinosteroid > perception and signal transduction > transcription factor (BES/BZR) (26); Phytohormone action > brassinosteroid > perception and signal transduction > scaffold protein (TTL) (14)
